UMP biosynthesis via de novo pathway in Mesorhizobium loti

Class: Pyrimidine metabolism. Proteins placed by automatic annotation (unreviewed entries).

Sub-pathway: (S)-dihydroorotate from bicarbonate
Step 1 of 3: carbamoyl-phosphate synthase (glutamine-hydrolyzing) (EC 6.3.5.5); glutaminase (EC 3.5.1.2). Genes: carA (C8D77_1011094, A0A8E2WH92)
  hydrogencarbonate + L-glutamine + 2 ATP + H2O = carbamoyl phosphate + L-glutamate + 2 ADP + phosphate + 2 H(+) [RHEA:18633]
  L-glutamine + H2O = L-glutamate + NH4(+) [RHEA:15889]
Step 1 of 3: carbamoyl-phosphate synthase (glutamine-hydrolyzing) (EC 6.3.5.5); carbamoyl-phosphate synthase (ammonia) (EC 6.3.4.16). Genes: carB (AU467_22045, A0A101KSW2), carB (C8D77_1011077, A0A8E2WHF3)
  hydrogencarbonate + L-glutamine + 2 ATP + H2O = carbamoyl phosphate + L-glutamate + 2 ADP + phosphate + 2 H(+) [RHEA:18633]
  hydrogencarbonate + NH4(+) + 2 ATP = carbamoyl phosphate + 2 ADP + phosphate + 2 H(+) [RHEA:18029]
Step 2 of 3: aspartate carbamoyltransferase (EC 2.1.3.2). Genes: pyrB (AU467_16225, A0A117N4J3), pyrB (C8D77_10879, A0A8E2W956)
  carbamoyl phosphate + L-aspartate = N-carbamoyl-L-aspartate + phosphate + H(+) [RHEA:20013]

Sub-pathway: orotate from (S)-dihydroorotate (quinone route)
Step 1 of 1: dihydroorotate dehydrogenase (quinone) (EC 1.3.5.2). Genes: pyrD (AU467_12735, A0A117N4V8), pyrD (C8D77_104482, A0A8E3B5D7)
  (S)-dihydroorotate + a quinone = orotate + a quinol [RHEA:30187]

Sub-pathway: UMP from orotate
Step 1 of 2: orotate phosphoribosyltransferase (EC 2.4.2.10). Genes: pyrE (C8D77_102670, A0A8E2WEP9)
  orotidine 5'-phosphate + diphosphate = orotate + 5-phospho-alpha-D-ribose 1-diphosphate [RHEA:10380]
Step 2 of 2: orotidine-5'-phosphate decarboxylase (EC 4.1.1.23). Genes: pyrF (AU467_29855, A0A124GFS5), pyrF (C8D77_105345, A0A8E3B4G4)
  orotidine 5'-phosphate + H(+) = UMP + CO2 [RHEA:11596]
